Organism: Oryza sativa Japonica Group
Source: MapMan bin assignment (MapMan store resource 541)

Genes assigned to this bin (1):
- LOC4323988 (trafficking protein particle complex subunit 1)

MapMan bin: Vesicle trafficking > anterograde trafficking > vesicle tethering > TRAPP-I tethering complex > component TRAPPC1/BET5
Identifier: 22.1.3.1.1
Parent bin: Vesicle trafficking > anterograde trafficking > vesicle tethering > TRAPP-I tethering complex
